Organism: Anthocerotibacter panamensis C109, genome GCF_018389385.1 (Cyanobacteriota); 7 of 11 orthologous groups of one pathway present.

- ThiC, 4-amino-2-methyl-5-hydroxymethylpyrimidine (HMP) synthase ThiC (COG0422; EC 4.1.99.17): IL331_RS15300 (WP_218080242.1, 460 aa)
  5-amino-1-(5-phospho-beta-D-ribosyl)imidazole + S-adenosyl-L-methionine = 4-amino-2-methyl-5-(phosphooxymethyl)pyrimidine + CO + 5'-deoxyadenosine + formate + L-methionine + 3 H(+)
- ThiD, Hydroxymethylpyrimidine/phosphomethylpyrimidine kinase (COG0351; EC 2.7.1.49;EC 2.7.4.7): IL331_RS01820 (WP_245395561.1, 272 aa)
  4-amino-5-hydroxymethyl-2-methylpyrimidine + ATP = 4-amino-2-methyl-5-(phosphooxymethyl)pyrimidine + ADP + H(+); 4-amino-2-methyl-5-(phosphooxymethyl)pyrimidine + ATP = 4-amino-2-methyl-5-(diphosphooxymethyl)pyrimidine + ADP
- ThiS, Sulfur carrier protein ThiS (COG2104): IL331_RS05675 (WP_218082154.1, 67 aa)
- ThiE, Thiamine monophosphate synthase (COG0352; EC 2.5.1.3): IL331_RS04235 (WP_218081886.1, 244 aa), IL331_RS09780 (WP_218082921.1, 339 aa)
  (1) 2-[(2R,5Z)-2-carboxy-4-methylthiazol-5(2H)-ylidene]ethyl phosphate + 4-amino-2-methyl-5-(diphosphooxymethyl)pyrimidine + 2 H(+) = thiamine phosphate + CO2 + diphosphate. (2) 2-(2-carboxy-4-methylthiazol-5-yl)ethyl phosphate + 4-amino-2-methyl-5-(diphosphooxymethyl)pyrimidine + 2 H(+) = thiamine phosphate + CO2 + diphosphate. (3) 4-methyl-5-(2-phosphooxyethyl)-thiazole + 4-amino-2-methyl-5-(diphosphooxymethyl)pyrimidine + H(+) = thiamine phosphate + diphosphate
- ThiG, Thiazole synthase ThiGH, ThiG subunit (COG2022; EC 2.8.1.10): IL331_RS04675 (WP_281067896.1, 283 aa)
  [ThiS sulfur-carrier protein]-C-terminal-Gly-aminoethanethioate + 2-iminoacetate + 1-deoxy-D-xylulose 5-phosphate = [ThiS sulfur-carrier protein]-C-terminal Gly-Gly + 2-[(2R,5Z)-2-carboxy-4-methylthiazol-5(2H)-ylidene]ethyl phosphate + 2 H2O + H(+)
- ThiH, 2-iminoacetate synthase ThiH (COG1060; EC 4.1.99.19): IL331_RS07480 (WP_245395623.1, 386 aa), IL331_RS08665 (WP_218082706.1, 317 aa)
  L-tyrosine + S-adenosyl-L-methionine + NADPH = 2-iminoacetate + 4-methylphenol + 5'-deoxyadenosine + L-methionine + NADP(+)
- ThiL, Thiamine monophosphate kinase (COG0611; EC 2.7.4.16): IL331_RS05175 (WP_218082056.1, 323 aa)
  thiamine phosphate + ATP = thiamine diphosphate + ADP
Not found in this genome: ThiI (COG0301), ThiM (COG2145), ThiN (COG1564), ThiR (COG1992)

Pathway or system: Thiamine biosynthesis.
